One subsystem of EMBL GEMs Alkalitalea saponilacus SC BZ SP2, a genome-scale metabolic model of Alkalitalea saponilacus SC BZ SP2: 94 reactions and 70 genes.
The model file names no subsystems; reactions are grouped by the subsystem or pathway that their identifiers have in BiGG, VMH, KEGG or MetaCyc, so a group may be only a fragment of its pathway.

1. S-Propane-1,2-diol facilitated transport
   (S)-Propane-1,2-diol [extracellular space] <=> (S)-Propane-1,2-diol [cytosol]

2. 5-dehydro-D-gluconate reductase, EC 1.1.1.69
   5-Dehydro-D-gluconate + H+ + NADPH <=> D-Gluconate + NADP+  (cytosol)
   Genes: WP_079557489.1

3. Arabinose-5-phosphate isomerase, EC 5.3.1.13
   D-Ribulose 5-phosphate <=> D-Arabinose 5-phosphate  (cytosol)
   Genes: WP_079557266.1

4. Alpha-amylase
   1,4-alpha-D-glucan => Maltohexaose  (cytosol)
   Genes: WP_079557451.1

5. Maltodextrin glucosidase (maltohexaose), EC 3.2.1.20
   H2O + Maltohexaose => D-Glucose + Maltopentaose  (cytosol)
   Genes: WP_079556299.1 or WP_079556300.1

6. Xylose isomerase, EC 5.3.1.5
   D-Glucose <=> D-Fructose  (cytosol)
   Genes: WP_079558612.1

7. Hexokinase (D-fructose:ATP), EC 2.7.1.4
   ATP + D-Fructose => ADP + D-Fructose 6-phosphate + H+  (cytosol)
   Genes: WP_079557269.1

8. D-fructose 6-phosphate phosphatase
   D-Fructose 6-phosphate + H2O => D-Fructose + Phosphate  (cytosol)
   Genes: WP_079558926.1

9. Mannose-6-phosphate isomerase, EC 5.3.1.8
   D-Mannose 6-phosphate <=> D-Fructose 6-phosphate  (cytosol)
   Genes: WP_079556162.1 or WP_079557726.1

10. Sorbitol-6-phosphate dehydrogenase, EC 1.1.1.140
   NAD+ + D-Sorbitol 6-phosphate <=> D-Fructose 6-phosphate + H+ + NADH  (cytosol)
   Genes: WP_079557235.1

11. Maltodextrin glucosidase (maltopentaose), EC 3.2.1.74
   H2O + Maltopentaose => D-Glucose + Maltotetraose  (cytosol)
   Genes: WP_079556299.1 or WP_079556300.1

12. Maltodextrin glucosidase (maltotetraose)
   H2O + Maltotetraose => D-Glucose + Maltotriose  (cytosol)
   Genes: WP_079556299.1 or WP_079556300.1 or WP_079557135.1

13. Maltodextrin glucosidase (maltotriose), EC 3.2.1.20
   H2O + Maltotriose => D-Glucose + Maltose  (cytosol)
   Genes: WP_079556299.1 or WP_079556300.1 or WP_079557135.1

14. Maltose trehalose isomerase, EC 5.4.99.16
   Trehalose <=> Maltose  (cytosol)
   Genes: WP_079556300.1

15. Maltooligosyltrehalose synthase (maltotetraose)
   Maltotetraose => Maltosyltrehalose  (cytosol)
   Genes: WP_079557350.1

16. Maltooligosyltrehalose trehalohydrolase (maltosyltrehalose)
   H2O + Maltosyltrehalose => Maltose + Trehalose  (cytosol)
   Genes: WP_079557298.1

17. Maltooligosyltrehalose synthase (maltopentaose)
   Maltopentaose => Maltotriosyltrehalose  (cytosol)
   Genes: WP_079557350.1

18. Maltooligosyltrehalose trehalohydrolase (maltotriosyltrehalose)
   H2O + Maltotriosyltrehalose => Maltotriose + Trehalose  (cytosol)
   Genes: WP_079557298.1

19. Maltooligosyltrehalose synthase (maltohexaose)
   Maltohexaose => Maltotetraosyltrehalose  (cytosol)
   Genes: WP_079557350.1

20. Maltooligosyltrehalose trehalohydrolase (maltotetraosyltrehalose)
   H2O + Maltotetraosyltrehalose => Maltotetraose + Trehalose  (cytosol)
   Genes: WP_079557298.1

21. N-acetylmuramate 6-phosphate hydrolase, EC 4.2.1.126
   N-acetylmuramate 6-phosphate + H2O => N-Acetyl-D-glucosamine 6-phosphate + D-Lactate  (cytosol)

22. N-acetylmannosamine 6-phosphate epimerase, EC 5.1.3.9
   N-Acetyl-D-mannosamine 6-phosphate <=> N-Acetyl-D-glucosamine 6-phosphate  (cytosol)

23. Alcohol dehydrogenase (glycerol), EC 1.1.1.72
   D-Glyceraldehyde + H+ + NADH <=> Glycerol + NAD+  (cytosol)
   Genes: WP_079555959.1

24. Allantoate amidohydrolase, EC 3.5.3.9
   Allantoate + 2 H+ + 2 H2O => CO2 + 2 Ammonium + (-)-Ureidoglycolate  (cytosol)

25. Altronate hydrolase, EC 4.2.1.7
   D-Altronate => 2-Dehydro-3-deoxy-D-gluconate + H2O  (cytosol)
   Genes: WP_079556025.1

26. 2-dehydro-3-deoxygluconokinase, EC 2.7.1.45
   2-Dehydro-3-deoxy-D-gluconate + ATP => 2-Dehydro-3-deoxy-D-gluconate 6-phosphate + ADP + H+  (cytosol)
   Genes: WP_079557495.1 or WP_079558923.1

27. N-acetyl-D-mannosamine kinase, EC 2.7.1.60
   N-Acetyl-D-mannosamine + ATP => N-Acetyl-D-mannosamine 6-phosphate + ADP + H+  (cytosol)

28. L-fucose isomerase, EC 5.3.1.3
   D Arabinose <=> D-Ribulose  (cytosol)
   Genes: WP_079556353.1

29. L-arabinose isomerase, EC 5.3.1.4
   L-Arabinose <=> L-Ribulose  (cytosol)
   Genes: WP_079555936.1

30. L-ribulokinase (L-ribulose), EC 2.7.1.16
   ATP + L-Ribulose => ADP + H+ + L-Ribulose 5-phosphate  (cytosol)
   Genes: WP_079555939.1

31. L-ribulose-phosphate 4-epimerase, EC 5.1.3.4
   L-Ribulose 5-phosphate <=> D-Xylulose 5-phosphate  (cytosol)
   Genes: WP_079555938.1

32. 3,5-cyclic-nucleotide phosphodiesterase
   H2O + Cyclic diguanosine monophosphate => H+ + 5-Phosphoguanylyl(3->5)guanosine  (cytosol)
   Genes: WP_079556128.1 or WP_079556407.1 or WP_079557295.1 or WP_079558059.1

33. 2,4-dihydroxyhept-2-ene-1,7-dioic acid aldolase, EC 4.1.2.52
   2,4-Dihydroxyhept-2-enedioate => Pyruvate + Succinic semialdehyde  (cytosol)

34. Methylisocitrate lyase, EC 4.1.3.30
   Methylisocitrate <=> Pyruvate + Succinate  (cytosol)

35. 3-oxoacid CoA-transferase (Succinyl-CoA: 3-methylbutanoate)
   Succinyl-CoA + 3-Methylbutanoic acid <=> Succinate + Isovaleryl-CoA  (cytosol)
   Genes: WP_079555820.1

36. 4-methyl-2-oxopentaoate dehydrogenase (ferredoxin)
   4-Methyl-2-oxopentanoate + CoA + Ferredoxin (oxidized form 4:2) <=> CO2 + H+ + Isovaleryl-CoA + Ferredoxin (reduced form 4:2)  (cytosol)

37. Pyruvate synthase
   2-Oxobutanoate + CoA + Ferredoxin (oxidized form 4:2) <=> CO2 + H+ + Propanoyl-CoA + Ferredoxin (reduced form 4:2)  (cytosol)

38. 2-methylcitrate synthase, EC 2.3.3.5
   H2O + Oxaloacetate + Propanoyl-CoA => 2-Methylcitrate + CoA + H+  (cytosol)
   Genes: WP_079556101.1

39. Phosphate acetyltransferase, EC 2.3.1.8
   Phosphate + Propanoyl-CoA => CoA + Propanoyl phosphate  (cytosol)
   Genes: WP_079556776.1

40. Propionate kinase, EC 2.7.2.15
   ADP + Propanoyl phosphate <=> ATP + Propionate (n-C3:0)  (cytosol)
   Genes: WP_079556774.1

41. Acetate-CoA ligase (ADP-forming), EC 6.2.1.13
   ATP + CoA + Propionate (n-C3:0) => ADP + Phosphate + Propanoyl-CoA  (cytosol)

42. Deoxyribokinase, EC 2.7.1.15
   ATP + Deoxyribose => 2-Deoxy-D-ribose 5-phosphate + ADP + H+  (cytosol)

43. Deoxyribose-phosphate aldolase, EC 4.1.2.4
   2-Deoxy-D-ribose 5-phosphate => Acetaldehyde + Glyceraldehyde 3-phosphate  (cytosol)
   Genes: WP_088328867.1

44. Tagatose-bisphosphate aldolase, EC 4.1.2.40
   D-Tagatose 1,6-biphosphate <=> Dihydroxyacetone phosphate + Glyceraldehyde 3-phosphate  (cytosol)

45. Alkaline phosphatase, EC 3.1.3.2
   Dihydroxyacetone phosphate + H2O => Dihydroxyacetone + Phosphate  (cytosol)
   Genes: WP_088328539.1

46. Glycerol-3-phosphate dehydrogenase (NADP), EC 1.1.1.94
   Glycerol 3-phosphate + NADP+ <=> Dihydroxyacetone phosphate + H+ + NADPH  (cytosol)
   Genes: WP_079555847.1

47. Rhamnulose-1-phosphate aldolase, EC 4.1.2.19
   L-Rhamnulose 1-phosphate <=> Dihydroxyacetone phosphate + L-Lactaldehyde  (cytosol)

48. Lactaldehyde dehydrogenase, EC 1.2.1.22
   H2O + L-Lactaldehyde + NAD+ => 2 H+ + L-Lactate + NADH  (cytosol)

49. D(-)-tartrate dehydratase, EC 4.2.1.81
   D-tartrate => H2O + Oxaloacetate  (cytosol)
   Genes: WP_079559105.1

50. Glycerol-3-phosphatase, EC 3.1.3.21
   Glycerol 3-phosphate + H2O => Glycerol + Phosphate  (cytosol)
   Genes: WP_079558926.1

51. Glucosamine-6-phosphate deaminase, EC 3.5.99.6
   D-Glucosamine 6-phosphate + H2O => D-Fructose 6-phosphate + Ammonium  (cytosol)
   Genes: WP_079556807.1 or WP_079558219.1

52. A-galactosidase (melibiose), EC 3.2.1.22
   H2O + Melibiose => D-Galactose + D-Glucose  (cytosol)
   Genes: WP_079556299.1

53. Galactokinase, EC 2.7.1.6
   ATP + D-Galactose <=> ADP + Alpha-D-Galactose 1-phosphate + H+  (cytosol)
   Genes: WP_079556207.1

54. Galactitol-1-phosphate dehydrogenase, EC 1.1.1.251, 1.1.1.
   Galactitol 1-phosphate + NAD+ <=> H+ + NADH + D-Tagatose 6-phosphate  (cytosol)

55. Phosphofructokinase, EC 2.7.1.56
   ATP + D-Tagatose 6-phosphate => ADP + H+ + D-Tagatose 1,6-biphosphate  (cytosol)
   Genes: WP_079557120.1

56. Glycolate oxidase
   2-Demethylmenaquinone 8 + Glycolate => 2-Demethylmenaquinol 8 + Glyoxylate  (cytosol)

57. Glucuronate isomerase (D-glucuronate), EC 5.3.1.12
   D-Glucuronate <=> D-Fructuronate  (cytosol)
   Genes: WP_079557494.1

58. Mannonate oxidoreductase, EC 1.1.1.57
   D-Mannonate + NAD+ <=> D-Fructuronate + H+ + NADH  (cytosol)

59. Glucuronate isomerase (D-galacturonate), EC 5.3.1.12
   D-Galacturonate <=> D-Tagaturonate  (cytosol)
   Genes: WP_079557494.1

60. Tagaturonate reductase, EC 1.1.1.58
   D-Altronate + NAD+ <=> H+ + NADH + D-Tagaturonate  (cytosol)
   Genes: WP_079556219.1

61. Hydroxypyruvate isomerase, EC 5.3.1.22
   Hydroxypyruvate <=> 2-Hydroxy-3-oxopropanoate  (cytosol)

62. Tartronate semialdehyde reductase, EC 1.1.1.60
   2-Hydroxy-3-oxopropanoate + H+ + NADH <=> (R)-Glycerate + NAD+  (cytosol)

63. Hydroxypyruvate reductase (NADH), EC 1.1.1.81
   H+ + Hydroxypyruvate + NADH => (R)-Glycerate + NAD+  (cytosol)
   Genes: WP_079557862.1 or WP_079557909.1 or WP_079558733.1

64. Hydroxypyruvate reductase (NADPH), EC 1.1.1.81
   H+ + Hydroxypyruvate + NADPH => (R)-Glycerate + NADP+  (cytosol)
   Genes: WP_079557862.1

65. Ketoinositol reductase
   Myo-Inositol + NADP+ <=> H+ + NADPH + 2-Inosose  (cytosol)
   Genes: WP_079556283.1 or WP_079556877.1

66. B-galactosidase, EC 3.2.1.23
   H2O + Lactose => D-Galactose + D-Glucose  (cytosol)
   Genes: WP_079556033.1 or WP_079556220.1 or WP_079557187.1 or WP_079557317.1 or WP_079557393.1 or WP_079558084.1

67. B-galactosidase, EC 3.2.1.23
   H2O + Lactose => D-Galactose + D-Glucose  (periplasm)
   Genes: WP_079557393.1 or WP_088328564.1

68. Lyxose isomerase, EC 5.3.1.-
   L-Lyxose => L-Xylulose  (cytosol)
   Genes: WP_079557166.1

69. L-xylulokinase, EC 2.7.1.53
   ATP + L-Xylulose => ADP + H+ + L-Xylulose 5-phosphate  (cytosol)
   Genes: WP_079555939.1

70. L-xylulose 5-phosphate 3-epimerase, EC 5.1.3.22
   L-Xylulose 5-phosphate => L-Ribulose 5-phosphate  (cytosol)
   Genes: WP_079555938.1

71. Maltodextrin glucosidase (maltoheptaose), EC 3.2.1.20
   H2O + Maltoheptaose => D-Glucose + Maltohexaose  (cytosol)
   Genes: WP_079556299.1 or WP_079556300.1

72. Methylmalonyl-CoA mutase
   Succinyl-CoA => (S)-Methylmalonyl-CoA  (cytosol)
   Genes: WP_079556081.1

73. Methylmalonyl-CoA decarboxylase, EC 4.1.1.9
   H+ + (S)-Methylmalonyl-CoA => CO2 + Propanoyl-CoA  (cytosol)

74. Methylmalonyl-CoA epimerase, EC 5.1.99.1
   (R)-Methylmalonyl-CoA <=> (S)-Methylmalonyl-CoA  (cytosol)
   Genes: WP_079557767.1

75. Methylmalonyl-CoA mutase, EC 5.4.99.2
   Succinyl-CoA => (R)-Methylmalonyl-CoA  (cytosol)
   Genes: WP_079556081.1 or (WP_079556079.1 and WP_079556081.1)

76. D-mannonate hydrolyase, EC 4.2.1.8
   D-Mannonate => 2-Dehydro-3-deoxy-D-gluconate + H2O  (cytosol)
   Genes: WP_079555884.1

77. Maltooligosyltrehalose synthase (maltoheptaose)
   Maltoheptaose => Maltopentaosyltrehalose  (cytosol)
   Genes: WP_079557350.1

78. Maltooligosyltrehalose trehalohydrolase (maltopentaosyltrehalose)
   H2O + Maltopentaosyltrehalose => Maltopentaose + Trehalose  (cytosol)
   Genes: WP_079557298.1

79. 2-Oxobutanoate formate lyase, EC 2.3.1.54
   2-Oxobutanoate + CoA => Formate + Propanoyl-CoA  (cytosol)
   Genes: WP_079558935.1 or (WP_079558934.1 and WP_079558935.1)

80. Phenylacetate-CoA ligase, EC 6.2.1.30
   ATP + CoA + Phenylacetic acid => AMP + Phenylacetyl-CoA + Diphosphate  (cytosol)
   Genes: WP_079557546.1

81. Phosphoglucomutase, EC 5.4.2.5
   D-Glucose 1-phosphate <=> D-Glucose 6-phosphate  (cytosol)
   Genes: WP_079556316.1 or WP_079557264.1

82. Alpha,alpha-trehalose-phosphate synthase (UDP-forming), EC 2.4.1.15
   D-Glucose 6-phosphate + UDPglucose => H+ + Alpha,alpha'-Trehalose 6-phosphate + UDP  (cytosol)
   Genes: WP_079558087.1

83. Trehalose-6-phosphate hydrolase, EC 3.2.1.93
   H2O + Alpha,alpha'-Trehalose 6-phosphate => D-Glucose 6-phosphate + D-Glucose  (cytosol)
   Genes: WP_079556554.1

84. Phosphomannomutase, EC 5.4.2.8
   D-Mannose 1-phosphate <=> D-Mannose 6-phosphate  (cytosol)
   Genes: WP_079557963.1 or WP_079558557.1

85. Mannose 6-phosphate phosphatase
   H2O + D-Mannose 6-phosphate => D-Mannose + Phosphate  (cytosol)
   Genes: WP_079558926.1

86. Hexokinase (D-mannose:ATP), EC 2.7.1.7
   ATP + D-Mannose => ADP + H+ + D-Mannose 6-phosphate  (cytosol)

87. L-rhamnose isomerase, EC 5.3.1.14
   L-Rhamnose <=> L-Rhamnulose  (cytosol)
   Genes: WP_079557166.1

88. Rhamnulokinase, EC 2.7.1.5
   ATP + L-Rhamnulose => ADP + H+ + L-Rhamnulose 1-phosphate  (cytosol)

89. Sucrose hydrolyzing enzyme, EC 3.2.1.48
   H2O + Sucrose => D-Fructose + D-Glucose  (cytosol)
   Genes: WP_079556300.1

90. UDPglucose 4-epimerase, EC 5.1.3.2
   UDPglucose <=> UDPgalactose  (cytosol)
   Genes: WP_079555857.1 or WP_079557333.1 or WP_079557601.1 or WP_079558235.1

91. Xylose isomerase, EC 5.3.1.5
   D-Xylose <=> D-Xylulose  (cytosol)
   Genes: WP_079558612.1

92. Xylulokinase, EC 2.7.1.17
   ATP + D-Xylulose => ADP + H+ + D-Xylulose 5-phosphate  (cytosol)
   Genes: WP_079555939.1

93. Ribose 5-phosphate phosphatase
   H2O + Alpha-D-Ribose 5-phosphate => Phosphate + D-Ribose  (cytosol)
   Genes: WP_079558926.1

94. Ribokinase, EC 2.7.1.15
   ATP + D-Ribose => ADP + H+ + Alpha-D-Ribose 5-phosphate  (cytosol)
   Genes: WP_079558923.1

Genes: WP_079557489.1, WP_079557266.1, WP_079557451.1, WP_079555959.1, WP_088328539.1, WP_079556025.1, WP_079556353.1, WP_079555936.1, WP_079556128.1, WP_079556407.1, WP_079557295.1, WP_079558059.1, WP_079557495.1, WP_079558923.1, WP_088328867.1, WP_079559105.1, WP_079558926.1, WP_079555847.1, WP_079556807.1, WP_079558219.1, WP_079556207.1, WP_079556299.1, WP_079557494.1, WP_079557269.1, WP_079557862.1, WP_079557909.1, WP_079558733.1, WP_079556283.1, WP_079556877.1, WP_079556033.1, WP_079556220.1, WP_079557187.1, WP_079557317.1, WP_079557393.1, WP_079558084.1, WP_088328564.1, WP_079557166.1, WP_079556162.1, WP_079557726.1, WP_079556101.1, WP_079556300.1, WP_079557135.1, WP_079557767.1, WP_079556081.1, WP_079556079.1, WP_079555884.1, WP_079557298.1, WP_079557350.1, WP_079558935.1, WP_079558934.1, WP_079555820.1, WP_079557546.1, WP_079557120.1, WP_079556316.1, WP_079557264.1, WP_079557963.1, WP_079558557.1, WP_079556774.1, WP_079556776.1, WP_079555939.1, WP_079555938.1, WP_079557235.1, WP_079556219.1, WP_079556554.1, WP_079558087.1, WP_079555857.1, WP_079557333.1, WP_079557601.1, WP_079558235.1, WP_079558612.1

Subsystem: Alternate Carbon Metabolism